A KEGG organism pathway
Organism: Eleftheria terrae (Prokaryotes > Bacteria > Betaproteobacteria > Eleftheria)
Genes are placed on KEGG's reference pathway by orthology. The organism may not use every step.

[Reaction sequence 1]
1. L-Methionine => S-Adenosyl-L-methionine. Orthophosphate + Diphosphate + S-Adenosyl-L-methionine <=> ATP + L-Methionine + H2O (R00177, EC 2.5.1.6). Catalysed by S-adenosylmethionine synthetase: metK (N7L95_19225).
2. S-Adenosyl-L-methionine => S-Adenosyl-L-homocysteine. S-Adenosyl-L-methionine + DNA cytosine <=> S-Adenosyl-L-homocysteine + 5-Methylcytosine in DNA (R04858, EC 2.1.1.37). Catalysed by DNA (cytosine-5)-methyltransferase 1: N7L95_00840, N7L95_13130.
3. S-Adenosyl-L-homocysteine => L-Homocysteine. S-Adenosyl-L-homocysteine + H2O <=> Adenosine + L-Homocysteine (R00192, EC 3.13.2.1). Catalysed by adenosylhomocysteinase: ahcY (N7L95_19210).
4. L-Serine + L-Homocysteine => L-Cystathionine. L-Serine + L-Homocysteine <=> L-Cystathionine + H2O (R01290, EC 4.2.1.22). Catalysed by cystathionine beta-synthase: N7L95_03890.

[Reaction sequence 2 (genes listed for only part of it)]
1. Tetrahydrofolate <=> 5,10-Methylenetetrahydrofolate. 5,10-Methylenetetrahydrofolate + Glycine + H2O <=> Tetrahydrofolate + L-Serine (R00945, EC 2.1.2.1). Catalysed by glycine hydroxymethyltransferase: N7L95_21925.
2. 5,10-Methylenetetrahydrofolate <=> 5,10-Methenyltetrahydrofolate. 5,10-Methylenetetrahydrofolate + NADP+ <=> 5,10-Methenyltetrahydrofolate + NADPH (R01220, EC 1.5.1.5). Catalysed by methylenetetrahydrofolate dehydrogenase (NADP+) / methenyltetrahydrofolate cyclohydrolase: folD (N7L95_05705).
3. 5,10-Methenyltetrahydrofolate <=> 10-Formyltetrahydrofolate. 5,10-Methenyltetrahydrofolate + H2O <=> 10-Formyltetrahydrofolate + H+ (R01655, EC 3.5.4.9). Catalysed by methylenetetrahydrofolate dehydrogenase (NADP+) / methenyltetrahydrofolate cyclohydrolase: folD.
4. 10-Formyltetrahydrofolate <=> Tetrahydrofolate. Reaction R00943. No gene is listed for this step.

[Further reactions]
  L-Cystathionine => L-Cysteine. L-Cystathionine + H2O <=> L-Cysteine + Ammonia + 2-Oxobutanoate (R01001, EC 4.4.1.1). Catalysed by cystathionine gamma-lyase: N7L95_03885.
  5-Methyltetrahydrofolate <=> Tetrahydrofolate. 5-Methyltetrahydrofolate + L-Homocysteine <=> Tetrahydrofolate + L-Methionine (R00946, EC 2.1.1.13). Catalysed by 5-methyltetrahydrofolate--homocysteine methyltransferase: N7L95_16890, metH (N7L95_16905).
  Tetrahydrofolate <=> 5,10-Methylenetetrahydrofolate. [Protein]-S8-aminomethyldihydrolipoyllysine + Tetrahydrofolate <=> Dihydrolipoylprotein + 5,10-Methylenetetrahydrofolate + Ammonia (R04125, EC 2.1.2.10). Catalysed by glycine cleavage system T protein (aminomethyltransferase): gcvT (N7L95_23505).
  5,10-Methylenetetrahydrofolate <=> Dihydrofolate. dUMP + 5,10-Methylenetetrahydrofolate <=> Dihydrofolate + dTMP (R02101, EC 2.1.1.45). Catalysed by thymidylate synthase: N7L95_25060.
  Dihydrofolate <=> Tetrahydrofolate. Tetrahydrofolate + NAD+ <=> Dihydrofolate + NADH + H+ (R00936, EC 1.5.1.3). Catalysed by dihydrofolate reductase: N7L95_25065.
  Dihydrofolate <=> Tetrahydrofolate. Tetrahydrofolate + NADP+ <=> Dihydrofolate + NADPH + H+ (R00939, EC 1.5.1.3). Catalysed by dihydrofolate reductase: N7L95_25065.
  5,10-Methylenetetrahydrofolate => 5-Methyltetrahydrofolate. 5-Methyltetrahydrofolate + NAD+ <=> 5,10-Methylenetetrahydrofolate + NADH + H+ (R07168, EC 1.5.1.54). Catalysed by methylenetetrahydrofolate reductase (NADH): metF (N7L95_19200).
  5,10-Methenyltetrahydrofolate => Folinic acid. Folinic acid <=> 5,10-Methenyltetrahydrofolate + H2O (R02300, EC 2.1.2.10). Catalysed by glycine cleavage system T protein (aminomethyltransferase): gcvT.
  Folinic acid => 5,10-Methenyltetrahydrofolate. ATP + Folinic acid + H+ <=> ADP + Orthophosphate + 5,10-Methenyltetrahydrofolate (R02301, EC 6.3.3.2). Catalysed by 5-formyltetrahydrofolate cyclo-ligase: N7L95_12565.
  5,10-Methenyltetrahydrofolate => Tetrahydrofolate. 5'-Phosphoribosylglycinamide + 5,10-Methenyltetrahydrofolate + H2O <=> 5'-Phosphoribosyl-N-formylglycinamide + Tetrahydrofolate (R04326, EC 2.1.2.2). Catalysed by phosphoribosylglycinamide formyltransferase 1: purN (N7L95_21510).
  10-Formyltetrahydrofolate => Tetrahydrofolate. 10-Formyltetrahydrofolate + H2O <=> Formate + Tetrahydrofolate (R00944, EC 3.5.1.10). Catalysed by formyltetrahydrofolate deformylase: purU (N7L95_16355).
  10-Formyltetrahydrofolate <=> Tetrahydrofolate. 10-Formyltetrahydrofolate + 5'-Phosphoribosylglycinamide <=> Tetrahydrofolate + 5'-Phosphoribosyl-N-formylglycinamide (R04325, EC 2.1.2.2). Catalysed by phosphoribosylglycinamide formyltransferase 1: purN.
  10-Formyltetrahydrofolate <=> Tetrahydrofolate. 10-Formyltetrahydrofolate + 1-(5'-Phosphoribosyl)-5-amino-4-imidazolecarboxamide <=> Tetrahydrofolate + 1-(5'-Phosphoribosyl)-5-formamido-4-imidazolecarboxamide (R04560, EC 2.1.2.3). Catalysed by phosphoribosylaminoimidazolecarboxamide formyltransferase / IMP cyclohydrolase: purH (N7L95_20365).
  Folate => Tetrahydrofolate. Tetrahydrofolate + 2 NAD+ <=> Folate + 2 NADH + 2 H+ (R00937, EC 1.5.1.3). Catalysed by dihydrofolate reductase: N7L95_25065.
  Folate => Tetrahydrofolate. Tetrahydrofolate + 2 NADP+ <=> Folate + 2 NADPH + 2 H+ (R00940, EC 1.5.1.3). Catalysed by dihydrofolate reductase: N7L95_25065.
  Folate <=> Dihydrofolate. Dihydrofolate + NAD+ <=> Folate + NADH + H+ (R02235, EC 1.5.1.3). Catalysed by dihydrofolate reductase: N7L95_25065.
  Folate <=> Dihydrofolate. Dihydrofolate + NADP+ <=> Folate + NADPH + H+ (R02236, EC 1.5.1.3). Catalysed by dihydrofolate reductase: N7L95_25065.

[Other genes on the map]
  gcvP (N7L95_23495): aminomethyl-transferring glycine dehydrogenase [K00281; EC 1.4.4.2]
  lpdA (N7L95_04695): dihydrolipoyl dehydrogenase [K00382; EC 1.8.1.4]
  lpdA (N7L95_05680): dihydrolipoyl dehydrogenase [K00382; EC 1.8.1.4]
  gcvH (N7L95_23500): glycine cleavage system protein GcvH [K02437]

This pathway is One carbon pool by folate - Eleftheria terrae.
KEGG pathway etb00670
Class: Metabolism > Metabolism of cofactors and vitamins

[Modules complete in this genome]
  Tetrahydrofolate biosynthesis, GTP => THF (M00126)
  Methionine degradation (M00035)
  Cysteine biosynthesis, homocysteine + serine => cysteine (M00338)
  Glycine cleavage system (M00621)
